A KEGG organism pathway
Organism: Culicoides brevitarsis (Eukaryotes > Animals > Insects > Diptera)
Projected from a reference pathway through KEGG orthologs, so not all of it need apply to this organism.

Genes:
* 134829492: lysosome-associated membrane glycoprotein 1-like [K06528]
* Dg (134831059): uncharacterized protein LOC134831059 isoform X1 [K06265]
* zip (134831628): myosin heavy chain, non-muscle isoform X1 [K10352]

The pathway described above: Virion - Lassa virus and SFTS virus - Culicoides brevitarsis
KEGG pathway cbri03273
Class: Genetic Information Processing > Information processing in viruses
